# Cationic antimicrobial peptide (CAMP) resistance - Herbinix luporum
KEGG pathway hsd01503
Organism: Herbinix luporum (Prokaryotes > Bacteria > Clostridia > Herbinix)
Derived from the reference map by orthology, which does not show that the pathway is active here.
Class: Human Diseases > Drug resistance: antimicrobial

Cationic antimicrobial peptides (CAMPs) play an important role in host defense against microbial infection and are key components of the innate immune response. These are found among all classes of life ranging from prokaryotes to humans. In addition to the natural peptides, thousands of synthetic variants have been produced. CAMPs weaken the integrity of the bacterial inner and outer membranes and subsequently kill bacterial cells. On the other hand, bacteria have developed a number of mechanisms against CAMPs. These resistance mechanisms include decreased affinity to CAMPs by substitution of anionic cell surface constituents with cationic molecules; biosynthesis and crosslinking of cell envelope components; external trapping mechanisms that bind or neutralize the CAMPs by direct secretion of proteins, or the release of CAMPs binding molecules from the host cell surface; membrane efflux pumps; and production of peptidases.

[Genes]
- SD1D_0165: putative membrane protein [K01448; EC 3.5.1.28]
- SD1D_1020: hypothetical protein [K01448; EC 3.5.1.28]
- SD1D_1172: hypothetical protein [K01448; EC 3.5.1.28]
- SD1D_2149: hypothetical protein [K01448; EC 3.5.1.28]
- SD1D_2287: hypothetical protein [K01448; EC 3.5.1.28]
- SD1D_0209: hypothetical protein [K04771; EC 3.4.21.107]
- SD1D_1586: hypothetical protein [K04771; EC 3.4.21.107]
- SD1D_2039: hypothetical protein [K04771; EC 3.4.21.107]
